Riboflavin biosynthesis in Paenimyroides ummariense

Class: Cofactor biosynthesis. Proteins placed by automatic annotation (unreviewed entries).

Sub-pathway: 2-hydroxy-3-oxobutyl phosphate from D-ribulose 5-phosphate
Step 1 of 1: 3,4-dihydroxy-2-butanone-4-phosphate synthase (EC 4.1.99.12). Genes: ribB (SAMN05421741_12838, A0A1I5FI40)
  D-ribulose 5-phosphate = (2S)-2-hydroxy-3-oxobutyl phosphate + formate + H(+) [RHEA:18457]

Sub-pathway: 5-amino-6-(D-ribitylamino)uracil from GTP
Step 2 of 4: diaminohydroxyphosphoribosylaminopyrimidine deaminase (EC 3.5.4.26); 5-amino-6-(5-phosphoribosylamino)uracil reductase (EC 1.1.1.193). Genes: SAMN05421741_10776 (A0A1I5A372)
  2,5-diamino-6-hydroxy-4-(5-phosphoribosylamino)-pyrimidine + H2O + H(+) = 5-amino-6-(5-phospho-D-ribosylamino)uracil + NH4(+) [RHEA:21868]
  5-amino-6-(5-phospho-D-ribitylamino)uracil + NADP(+) = 5-amino-6-(5-phospho-D-ribosylamino)uracil + NADPH + H(+) [RHEA:17845]

Sub-pathway: riboflavin from 2-hydroxy-3-oxobutyl phosphate and 5-amino-6-(D-ribitylamino)uracil
Step 1 of 2: 6,7-dimethyl-8-ribityllumazine synthase (EC 2.5.1.78). Genes: ribH (SAMN05421741_10787, A0A1I5A3T6)
  (2S)-2-hydroxy-3-oxobutyl phosphate + 5-amino-6-(D-ribitylamino)uracil = 6,7-dimethyl-8-(1-D-ribityl)lumazine + phosphate + 2 H2O + H(+) [RHEA:26152]
